Organism: Hyphopichia burtonii NRRL Y-1933. Proteins placed by automatic annotation (unreviewed entries).

Member: purine-nucleoside phosphorylase (EC 2.4.2.1). Genes: HYPBUDRAFT_152074 (A0A1E4RN77)
  a purine D-ribonucleoside + phosphate = a purine nucleobase + alpha-D-ribose 1-phosphate [RHEA:19805]

Pathway: purine nucleoside salvage (purine metabolism) in Hyphopichia burtonii NRRL Y-1933.
